Organism: Oryza sativa ssp. indica
Source: MapMan bin assignment (PLAZA 5.0)

Genes assigned to this bin (1):
- OsR498G0714621900.01

MapMan bin: Coenzyme metabolism > prenylquinone biosynthesis > plastoquinone biosynthesis > homogentisate solanesyltransferase (HST)
Identifier: 7.8.4.1
Parent bin: Coenzyme metabolism > prenylquinone biosynthesis > plastoquinone biosynthesis
